Prephenate biosynthesis in Clostridium taeniosporum

Class: Metabolic intermediate biosynthesis. Proteins placed by automatic annotation (unreviewed entries).

Sub-pathway: prephenate from chorismate
Step 1 of 1: chorismate mutase (EC 5.4.99.5); prephenate dehydratase (EC 4.2.1.51). Genes: BGI42_12410 (A0A1D7XMZ3)
  chorismate = prephenate [RHEA:13897]
  prephenate + H(+) = 3-phenylpyruvate + CO2 + H2O [RHEA:21648]
